L-serine biosynthesis in Falsibacillus albus

Class: Amino-acid biosynthesis. Proteins placed by automatic annotation (unreviewed entries).

Sub-pathway: L-serine from 3-phospho-D-glycerate
Step 1 of 3: phosphoglycerate dehydrogenase (EC 1.1.1.95); 2-oxoglutarate reductase (EC 1.1.1.399). Genes: D9X91_07020 (A0A3L7K190)
  (2R)-3-phosphoglycerate + NAD(+) = 3-phosphooxypyruvate + NADH + H(+) [RHEA:12641]
  (R)-2-hydroxyglutarate + NAD(+) = 2-oxoglutarate + NADH + H(+) [RHEA:49612]
Step 2 of 3: phosphoserine transaminase (EC 2.6.1.52). Genes: serC (D9X91_07025, A0A3L7K3F8)
  O-phospho-L-serine + 2-oxoglutarate = 3-phosphooxypyruvate + L-glutamate [RHEA:14329]
  4-(phosphooxy)-L-threonine + 2-oxoglutarate = (R)-3-hydroxy-2-oxo-4-phosphooxybutanoate + L-glutamate [RHEA:16573]
